Thiamine metabolism in Streptococcus lutetiensis ERR2230054
Subsystem of AGORA2 Streptococcus lutetiensis ERR2230054, a genome-scale metabolic model of Streptococcus lutetiensis ERR2230054, version 2.01. It holds 3 reactions and 3 genes.

1. hydroxyethylthiazole kinase (HETZK), EC 2.7.1.50
   4-Methyl-5-(2-hydroxyethyl)-thiazole + ATP -> 4-Methyl-5-(2-phosphoethyl)-thiazole + ADP + proton  (cytosol)
   Genes: ERR2230054.contigs.RAST.CDS.314

2. thiazole phosphate synthesis (THZPSN)
   ATP + L-cysteine + 1-deoxy-D-xylulose 5-phosphate + L-tyrosine -> 4-Hydroxy-benzyl alcohol + 4-Methyl-5-(2-phosphoethyl)-thiazole + L-alanine + AMP + Carbon dioxide + Water + proton + Diphosphate  (cytosol)
   Genes: unknown genes and ERR2230054.contigs.RAST.CDS.1256 and unknown genes

3. Thiamin Pyrophosphokinase (Ec 2.7.6.2) (TMDPK)
   ATP + Thiamin -> AMP + proton + Thiamine diphosphate  (cytosol)
   Genes: ERR2230054.contigs.RAST.CDS.187

Genes: ERR2230054.contigs.RAST.CDS.314, ERR2230054.contigs.RAST.CDS.1256, ERR2230054.contigs.RAST.CDS.187